A KEGG organism pathway
Organism: Streptomyces endophytica (Prokaryotes > Bacteria > Actinomycetota > Streptomyces)
The steps and any description are KEGG's general ones. This genome's genes are matched to them by orthology.

[Genes]
OJ254_16800: glycoside hydrolase [K01186; EC 3.2.1.18]
OJ254_27830: exo-alpha-sialidase [K01186; EC 3.2.1.18]
OJ254_26675: DUF4981 domain-containing protein [K01190; EC 3.2.1.23]
OJ254_04955: family 20 glycosylhydrolase [K12373; EC 3.2.1.52]
OJ254_13645: family 20 glycosylhydrolase [K12373; EC 3.2.1.52]
OJ254_29365: glycosyl hydrolase-related protein [K01191; EC 3.2.1.24]
OJ254_14855: alpha-L-fucosidase [K01206; EC 3.2.1.51]
OJ254_27015: alpha-L-fucosidase [K01206; EC 3.2.1.51]
OJ254_27080: glucosylceramidase [K01201; EC 3.2.1.45]

Name of this pathway: Other glycan degradation - Streptomyces endophytica
KEGG pathway seng00511
Class: Metabolism > Glycan biosynthesis and metabolism
